Lipoprotein biosynthesis (signal peptide cleavage) in Aequorivita lipolytica

Class: Protein modification. Proteins placed by automatic annotation (unreviewed entries).

Other members. Genes: lspA (ESV24_02730, A0A5C6YRS4)
